MapMan bin: Chromatin organisation > nucleosome remodeling > ALC1 chromatin remodeling complex
Species: Arabidopsis thaliana
Database: MapMan bin assignment (MapMan store resource 532)
Identifier: 12.4.5
Parent bin: Chromatin organisation > nucleosome remodeling
Child terms with annotated genes: Chromatin organisation > nucleosome remodeling > ALC1 chromatin remodeling complex > ATPase component ALC1 (1)

Chromatin organisation > nucleosome remodeling > ALC1 chromatin remodeling complex > ATPase component ALC1 (1):
- ASG3 (SNF2 domain-containing protein / helicase domain-containing protein)
